Organism: Suipraeoptans intestinalis. Proteins placed by automatic annotation (unreviewed entries).

Sub-pathway: D-fructose 6-phosphate from N-acetylneuraminate
Step 5 of 5: glucosamine-6-phosphate deaminase (EC 3.5.99.6). Genes: nagB (FYJ34_05230, A0A6N7UZF7)
  alpha-D-glucosamine 6-phosphate + H2O = beta-D-fructose 6-phosphate + NH4(+) [RHEA:12172]

Pathway: N-acetylneuraminate degradation (amino-sugar metabolism) in Suipraeoptans intestinalis.
